Gut microbiome atlas model msp_1278: Riboflavin metabolism
Organism: unclassified Mediterranea (metagenomic species pangenome msp_1278)
11 reactions.
The model file names no subsystems; reactions are grouped by the subsystem or pathway that their identifiers have in BiGG, VMH, KEGG or MetaCyc, so a group may be only a fragment of its pathway.

reaction | equation | compartment | EC | gene rule | PMID
GTP 7,8-8,9-dihydrolase (pyrophosphate-forming) | 3 H2O + GTP -> PPi + Formate + H+ + 2,5-Diamino-6-(5'-phosphoribosylamino)-4-pyrimidineone | cytosol | 3.5.4.25 | - | -
2,5-Diamino-6-hydroxy-4-(5-phosphoribosylamino)-pyrimidine | H2O + H+ + 2,5-Diamino-6-(5'-phosphoribosylamino)-4-pyrimidineone -> NH3 + 5-Amino-6--5-phosphoribosylaminouracil | cytosol | 3.5.4.26 | - | -
5-amino-6-(5-phosphoribitylamino)uracil:NADP+ 1'-oxidoreductase | NADPH + H+ + 5-Amino-6--5-phosphoribosylaminouracil -> NADP + 5-Amino-6--5-phosphoribitylaminouracil | cytosol | 1.1.1.193 | - | -
pyrimidine phosphatase | H2O + 5-Amino-6--5-phosphoribitylaminouracil -> Phosphate + H+ + 4--1-D-Ribitylamino-5-aminouracil | cytosol | 3.1.3.- | - | -
6,7-Dimethyl-8-(1-D-ribityl)lumazine:6,7-dimethyl-8-(1-D-ribityl) | 4--1-D-Ribitylamino-5-aminouracil + 3-4-dihydroxy-2-butanone4-phosphate <-> 2 H2O + Phosphate + H+ + 6-7-Dimethyl-8--1-D-ribityllumazine | cytosol | 2.5.1.9 | - | -
6,7-Dimethyl-8-(1-D-ribityl)lumazine:6,7-dimethyl-8-(1-D-ribityl) | 2 6-7-Dimethyl-8--1-D-ribityllumazine -> Riboflavin + 4--1-D-Ribitylamino-5-aminouracil | cytosol | 2.5.1.9 | - | -
ATP:riboflavin 5'-phosphotransferase | ATP + Riboflavin -> ADP + FMN | cytosol | 2.7.1.26 | - | -
FAD nucleotidohydrolase | AMP + FMN -> H2O + FAD | cytosol | 3.6.1.9, 3.6.1.18 | - | -
ATP:FMN adenylyltransferase | ATP + FMN -> PPi + FAD | cytosol | 2.7.7.2 | - | -
Riboflavin-5-phosphate phosphohydrolase (acid optimum) | H2O + FMN -> Phosphate + H+ + Riboflavin | cytosol | 3.1.3.2 | - | -
3,4-Dihydroxy-2-butanone 4-phosphate synthase | D-Ribulose5-phosphate -> Formate + H+ + 3-4-dihydroxy-2-butanone4-phosphate | cytosol | 4.1.99.12 | - | -